KBase model GCF_000242935.2, a genome-scale metabolic model of Opitutaceae bacterium TAV5: subsystems with one or two reactions
The model file names no subsystems; reactions are grouped by the subsystem or pathway that their identifiers have in BiGG, VMH, KEGG or MetaCyc, so a group may be only a fragment of its pathway.

Biosynthesis of siderophore group nonribosomal peptides
- H2O + Isochorismate → Pyruvate + 2,3-Dihydroxy-2,3-dihydrobenzoate in the cytosol. Isochorismate pyruvate-hydrolase (EC 3.3.2.1), encoded by OPIT5_RS14995.

Cysteine Metabolism
- H2O + ATP + GTP + Sulfate ⇌ Phosphate + PPi + GDP + H+ + APS in the cytosol. Sulfate adenyltransferase, encoded by OPIT5_RS14380 and OPIT5_RS14385 and OPIT5_RS14375.
- H2S2O3 + O-Acetyl-L-serine + trdrd → Acetate + H+ + Sulfite + L-Cysteine + trdox in the cytosol. O3-acetyl-L-serine:thiosulfate 2-amino-2-carboxyethyltransferase (reducing, L-cysteine-forming) (EC 2.5.1.47, 2.5.1.49), encoded by OPIT5_RS22855 and OPIT5_RS24900 and OPIT5_RS19745 and OPIT5_RS17690 and OPIT5_RS19830.

Methane metabolism
- ATP + D-fructose-6-phosphate ⇌ ADP + H+ + D-fructose-1,6-bisphosphate in the cytosol. ATP:D-fructose-6-phosphate 1-phosphotransferase (EC 2.7.1.11), encoded by OPIT5_RS05760.
- D-fructose-1,6-bisphosphate ⇌ Glycerone-phosphate + Glyceraldehyde3-phosphate in the cytosol. D-fructose-1,6-bisphosphate D-glyceraldehyde-3-phosphate-lyase (glycerone-phosphate-forming) (EC 4.1.2.13), encoded by OPIT5_RS26875 and OPIT5_RS21890.

superpathway of (Kdo)2-lipid A biosynthesis
- D-Arabinose5-phosphate ⇌ D-Ribulose5-phosphate in the cytosol. D-arabinose-5-phosphate aldose-ketose-isomerase (EC 5.3.1.13), encoded by OPIT5_RS04555.

(aminomethyl)phosphonate degradation
- H2O + PPi → 2 Phosphate + H+ in the cytosol. diphosphate phosphohydrolase (EC 3.6.1.1), encoded by OPIT5_RS28255.

Taurine and hypotaurine metabolism
- ATP + Acetate ⇌ ADP + Acetylphosphate in the cytosol. ATP:acetate phosphotransferase (EC 2.7.2.1, 2.7.2.15), encoded by OPIT5_RS03550.
- Phosphate + Acetyl-CoA ⇌ CoA + Acetylphosphate in the cytosol. acetyl-CoA:phosphate acetyltransferase (EC 2.3.1.8), encoded by OPIT5_RS01120 and OPIT5_RS01115.

Transport, Vacuolar
- H2O [cytosol] → H2O [extracellular space]. H2Ot5, no gene assigned.
- L-Glutamate [extracellular space] + H+ [extracellular space] ⇌ L-Glutamate [cytosol] + H+ [cytosol]. GLUt2, encoded by OPIT5_RS25180.

Purine and Pyrimidine Biosynthesis
- S-Dihydroorotate + Menaquinone 8 → Orotate + Menaquinol 8 in the cytosol. dihydroorotic acid (menaquinone-8) (EC 1.3.3.1), encoded by OPIT5_RS02105.

Phenylalanine metabolism
- NAD + CoA + Acetaldehyde ⇌ NADH + Acetyl-CoA + H+ in the cytosol. acetaldehyde:NAD+ oxidoreductase (CoA-acetylating) (EC 1.2.1.10), encoded by OPIT5_RS03565.
- 2-Oxoglutarate + L-Phenylalanine ⇌ L-Glutamate + Phenylpyruvate in the cytosol. L-Phenylalanine:2-oxoglutarate aminotransferase (EC 2.6.1.1, 2.6.1.5, 2.6.1.57), encoded by OPIT5_RS18495 and OPIT5_RS26980.

Cyanoamino acid metabolism
- L-Glutamate + L-3-Cyanoalanine ⇌ H2O + gamma-Glutamyl-beta-cyanoalanine in the cytosol. (5-Glutamyl)-peptide:amino-acid 5-glutamyltransferase (EC 2.3.2.2), encoded by OPIT5_RS16805 and OPIT5_RS16795 and OPIT5_RS24960.

Teichoic acid biosynthesis
- Isopentenyldiphosphate + all-trans-Hexaprenyl diphosphate → PPi + H+ + all-trans-Heptaprenyl diphosphate in the cytosol. trans-hexaprenyltranstransferase (EC 2.5.1.-, 2.5.1.30), encoded by OPIT5_RS12420.

superpathway of phospholipid biosynthesis I (bacteria)
- Glycerol-3-phosphate + strcoa → CoA + 1-octadecanoyl-sn-glycerol 3-phosphate in the cytosol. acyl-CoA:sn-glycerol-3-phosphate 1-O-acyltransferase (EC 2.3.1.15), encoded by OPIT5_RS02750 and OPIT5_RS18420.

Carbon fixation in photosynthetic organisms
- Sedoheptulose 1,7-bisphosphate ⇌ Glycerone-phosphate + D-Erythrose4-phosphate in the cytosol. Sedoheptulose 1,7-bisphosphate D-glyceraldehyde-3-phosphate-lyase (EC 4.1.2.-, 4.1.2.13), encoded by OPIT5_RS26875 and OPIT5_RS21890.
- D-fructose-6-phosphate + Glyceraldehyde3-phosphate ⇌ D-Xylulose5-phosphate + D-Erythrose4-phosphate in the cytosol. D-Fructose 6-phosphate:D-glyceraldehyde-3-phosphate glycolaldehyde transferase (EC 2.2.1.1), encoded by OPIT5_RS16695.

Peptidoglycan Metabolism
- ATP + NH3 + Undecaprenyl-diphospho-N-acetylmuramoyl-(N-acetylglucosamine)-L-alanyl-D-glutamyl-L-lysyl-D-alanyl-D-alanine → ADP + Phosphate + H+ + Undecaprenyl-diphospho-N-acetylmuramoyl-(N-acetylglucosamine)-L-alanyl-D-glutaminyl-L-lysyl-D-alanyl-D-alanine in the cytosol. Undecaprenyl-diphospho-N-acetylmuramoyl-(N-acetylglucosamine)- (EC 6.3.1.2), encoded by OPIT5_RS17430.

Ascorbate and aldarate metabolism
- D-Glucarate → H2O + 2-Dehydro-3-deoxy-D-glucarate in the cytosol. D-glucarate hydro-lyase (EC 4.2.1.40), encoded by OPIT5_RS10585.
- D-Glucarate → H2O + 5-Dehydro-4-deoxy-D-glucarate in the cytosol. D-Glucarate hydro-lyase (EC 4.2.1.40), encoded by OPIT5_RS10585.

Lipoic acid metabolism
- ATP + Lipoate ⇌ PPi + Lipoyl-AMP in the cytosol. ATP:lipoate adenylyltransferase (EC 2.7.7.63), encoded by OPIT5_RS02770.

superoxide radicals degradation
- 2 H+ + 2 O2- → O2 + H2O2 in the cytosol. Superoxide:superoxide oxidoreductase (EC 1.15.1.1), encoded by OPIT5_RS20110 and OPIT5_RS05780.

superpathway of chorismate metabolism
- H2O + GTP → Formate + H+ + 7,8-Dihydroneopterin 3'-triphosphate in the cytosol. GTP 7,8-8,9-dihydrolase (EC 3.5.4.16), encoded by OPIT5_RS28740.
- 1-4-Dihydroxy-2-naphthoate + Farnesylfarnesylgeraniol → CO2 + PPi + 2-Demethylmenaquinol 8 in the cytosol. 1,4-dihydroxy-2-naphthoate octaprenyltransferase (EC 2.5.1.74), no gene assigned.

choline-O-sulfate degradation
- H2O + Choline sulfate → Sulfate + H+ + Choline in the cytosol. Choline sulfate sulfohydrolase (EC 3.1.6.6), encoded by OPIT5_RS16555 and OPIT5_RS25535 and OPIT5_RS19085.

Lysine degradation
- 2-Oxo-6-aminocaproate → H2O + H+ + delta1-Piperideine-2-carboxylate in the cytosol. 6-Amino-2-oxohexanoate cyclation, no gene assigned.
- L-Lysine ⇌ L-beta-Lysine in the cytosol. L-Lysine 2,3-aminomutase (EC 5.4.3.2), encoded by OPIT5_RS14955.

Citric Acid Cycle
- Fumarate + Menaquinol 8 ⇌ Succinate + Menaquinone 8 in the cytosol. fumarate reductase (EC 1.3.99.1), encoded by OPIT5_RS19040 or (OPIT5_RS19035 and OPIT5_RS19040).
- Fumarate + 2-Demethylmenaquinol 8 ⇌ Succinate + 2-Demethylmenaquinone 8 in the cytosol. fumarate reductase (EC 1.3.99.1), encoded by OPIT5_RS19040 or (OPIT5_RS19035 and OPIT5_RS19040).

Oxidoreduction of electron transfer metabolites
- NADH [cytosol] + 4.5 H+ [cytosol] + Ubiquinone-8 [cytosol] ⇌ NAD [cytosol] + 3.5 H+ [extracellular space] + Ubiquinol-8 [cytosol]. NADH dehydrogenase (ubiquinone-8 & 3.5 protons) (EC 1.6.5.3), encoded by OPIT5_RS20590 and OPIT5_RS13035 and OPIT5_RS20565 and OPIT5_RS13050 and OPIT5_RS13055 and OPIT5_RS13015 and OPIT5_RS20540 and OPIT5_RS13045 and OPIT5_RS13060 and OPIT5_RS24000 and OPIT5_RS20585 and OPIT5_RS20570 and OPIT5_RS13070 and OPIT5_RS20560 and OPIT5_RS20555 and OPIT5_RS17475 and OPIT5_RS13025 and OPIT5_RS20580 and OPIT5_RS20575 and OPIT5_RS13030 and OPIT5_RS13010 and OPIT5_RS13040 and OPIT5_RS20545 and OPIT5_RS13065 and OPIT5_RS20550 and OPIT5_RS13020.

Inositol phosphate metabolism
- 5-Deoxy glucuronic acid ⇌ DKH in the cytosol. 5-Deoxy-glucuranate isomerase (EC 5.3.1.-), encoded by OPIT5_RS21910.
- 2-Inosose → H2O + DKDI in the cytosol. 2,4,6/3,5-Pentahydroxycyclohexanone hydro-lyase (EC 4.2.1.44), encoded by OPIT5_RS04075.

rubber biosynthesis
- Isopentenyldiphosphate + Farnesyldiphosphate → PPi + H+ + trans,trans,cis-Geranylgeranyl diphosphate in the cytosol. Farnesyl diphosphate:Isopentenyl diphosphate farnesyl cistransferase (EC 2.5.1.-), encoded by OPIT5_RS23665.

Tryptophan metabolism
- H2O + L-Tryptophan → NH3 + Pyruvate + indol in the cytosol. L-tryptophan indole-lyase (deaminating; pyruvate-forming) (EC 4.1.99.1), encoded by OPIT5_RS11230.

Lipid A-core biosynthesis (E. coli K-12)
- 3 H+ + kdo2-lipid a + ADP-L-glycero-D-manno-heptose → ADP + heptosyl-kdo2-lipidA in the cytosol. heptosyltransferase I (LPS core synthesis) (EC 2.4.-.-), no gene assigned.
- ADP-L-glycero-D-manno-heptose + heptosyl-kdo2-lipidA ⇌ ADP + heptosyl-heptosyl-kdo2-lipidA in the cytosol. heptosyltransferase II (LPS core synthesis) (EC 2.-.-.-), encoded by OPIT5_RS15690.

Alanine and Aspartate Metabolism
- H2O + FAD + H+ + D-Alanine ⇌ NH3 + Pyruvate + FADH2 in the cytosol. D-Amino acid dehydrogenase (EC 1.4.99.1), encoded by OPIT5_RS19025.

Butanoate metabolism
- NADH + H+ + Butanal ⇌ NAD + n-Butanol in the cytosol. rxn02527 (EC 1.1.1.-), encoded by OPIT5_RS12055.
- ATP + CoA + Acetoacetate → PPi + AMP + H+ + Acetoacetyl-CoA in the cytosol. Acetoacetate:CoA ligase (AMP-forming) (EC 6.2.1.16), encoded by OPIT5_RS24615 and OPIT5_RS15110.

glycerol degradation V
- Phosphoenolpyruvate + Glycerone ⇌ Pyruvate + Glycerone-phosphate in the cytosol. Phosphoenolpyruvate:glycerone phosphotransferase (EC 2.7.1.121), encoded by OPIT5_RS26560.

Glutathione metabolism
- H2O + GSH ⇌ L-Glutamate + Cys-Gly in the cytosol. glutathione gamma-glutamylaminopeptidase (EC 2.3.2.2, 3.4.19.13), encoded by OPIT5_RS16805 and OPIT5_RS24960 and OPIT5_RS16795.
- H2O + Cys-Gly ⇌ Glycine + L-Cysteine in the cytosol. L-cysteinylglycine dipeptidase (EC 3.4.11.1, 3.4.11.2, 3.4.11.23), encoded by OPIT5_RS01745.

heterolactic fermentation
- NAD + 6-Phospho-D-gluconate ⇌ NADH + CO2 + D-Ribulose5-phosphate in the cytosol. rxn11040 (EC 1.1.1.343, 1.1.1.44), encoded by OPIT5_RS04340.

ATP biosynthesis
- ADP [cytosol] + Phosphate [cytosol] + 4 H+ [extracellular space] ⇌ H2O [cytosol] + ATP [cytosol] + 3 H+ [cytosol]. F(1)-ATPase (EC 3.6.3.14, 7.1.2.2), encoded by OPIT5_RS10725 and OPIT5_RS10720 and OPIT5_RS10715 and OPIT5_RS10710 and OPIT5_RS10705.

adenosylcobalamin biosynthesis II (aerobic)
- S-Adenosyl-L-methionine + UroporphyrinogenIII ⇌ S-Adenosyl-homocysteine + H+ + Precorrin 1 in the cytosol. S-adenosyl-L-methionine:uroporphyrinogen-III C-methyltransferase (EC 2.1.1.107), encoded by OPIT5_RS01550.
- S-Adenosyl-L-methionine + Precorrin 1 ⇌ S-Adenosyl-homocysteine + Precorrin 2 in the cytosol. S-adenosyl-L-methionine:precorrin-1 C-methyltransferase (EC 2.1.1.107), encoded by OPIT5_RS01550.

D-Alanine metabolism
- L-Alanine ⇌ D-Alanine in the cytosol. alanine racemase (EC 5.1.1.1), encoded by OPIT5_RS25545.
- ATP + 2 D-Alanine → ADP + Phosphate + H+ + Ala-Ala in the cytosol. D-AlanineD-Alanine ligase (ADP-forming) (EC 6.3.2.4), no gene assigned.

superpathway of methylglyoxal degradation
- D-Lactate + Ubiquinone-8 → Pyruvate + Ubiquinol-8 in the cytosol. D-lactate dehydrogenase (EC 1.1.-.-, 1.1.2.4, 1.1.5.-), encoded by OPIT5_RS11065 and OPIT5_RS22120.

aerobic respiration I (cytochrome c)
- NADH + H+ + Ubiquinone-8 → NAD + Ubiquinol-8 in the cytosol. dihydronicotinamide adenine dinucleotide-coenzyme Q reductase (EC 1.6.5.2, 1.6.5.3, 1.6.5.9), encoded by OPIT5_RS13570 and OPIT5_RS18085 and OPIT5_RS11145.
- Succinate + Ubiquinone-8 ⇌ Fumarate + Ubiquinol-8 in the cytosol. fumarate reductase complex (i.e. FRD, involved in anaerobic respiration, repressed in aerobic respiration) (EC 1.3.5.1, 1.3.99.1), encoded by OPIT5_RS19040 or (OPIT5_RS19035 and OPIT5_RS19040).

ophiobolin F biosynthesis
- Isopentenyldiphosphate + Geranylgeranyl diphosphate → PPi + H+ + pendp in the cytosol. geranylgeranyl-diphosphate:isopentenyl-diphosphate transtransferase (EC 2.5.1.81), encoded by OPIT5_RS12420.

Quinone Biosynthesis
- Isopentenyldiphosphate + pendp → PPi + H+ + all-trans-Hexaprenyl diphosphate in the cytosol. PPTT (EC 2.5.1.-, 2.5.1.33), encoded by OPIT5_RS12420.

Benzoate degradation
- H+ + 4-Carboxymuconolactone → CO2 + 3-oxoadipate-enol-lactone in the cytosol. 4-Carboxymuconolactone carboxy-lyase (EC 4.1.1.44), encoded by OPIT5_RS27360.

Transport, extracellular
- Phosphate [extracellular space] + 3 Na+ [extracellular space] ⇌ Phosphate [cytosol] + 3 Na+ [cytosol]. phosphate transport in/out via three Na+ symporter (EC 2.A.58.-.-), encoded by OPIT5_RS13340.
- Ca2+ [extracellular space] + H+ [cytosol] → Ca2+ [cytosol] + H+ [extracellular space]. calcium transport in/out via proton antiporter (EC 2.A.19.-.-), no gene assigned.

long-chain fatty acid activation
- ATP + CoA + ocdca → PPi + AMP + H+ + strcoa in the cytosol. acyl-coenzyme A ligase (EC 6.2.1.3), encoded by OPIT5_RS24615 and OPIT5_RS15110.
- ATP + CoA + Myristic acid → PPi + AMP + H+ + Myristoyl-CoA in the cytosol. acyl-coenzyme A ligase (EC 6.2.1.3), encoded by OPIT5_RS24615 and OPIT5_RS15110.

Methionine and cysteine metabolism
- Succinate + H+ + Cystathionine ⇌ L-Cysteine + O-Succinyl-L-homoserine in the cytosol. O-Succinyl-L-homoserine succinate-lyase (adding cysteine) (EC 2.5.1.48), encoded by OPIT5_RS10760.

Valine, leucine, and isoleucine metabolism
- NAD + 3-Hydroxyisobutyrate ⇌ NADH + H+ + 3-Oxo-2-methylpropanoate in the cytosol. 3-Hydroxy-2-methylpropanoate:NAD+ oxidoreductase (EC 1.1.1.31), encoded by OPIT5_RS17695.
- NAD + 2-Isopropylmalate → NADH + CO2 + 4MOP in the cytosol. 3-isopropylmalate dehydrogenase, no gene assigned.

Carbon fixation pathways in prokaryotes
- Fumarate + FADH2 → FAD + Succinate + H+ in the cytosol. Succinate:(acceptor) oxidoreductase (EC 1.3.99.1), encoded by OPIT5_RS19035 and OPIT5_RS19040.

superpathway of cytosolic glycolysis (plants), pyruvate dehydrogenase and TCA cycle
- NAD + CoA + 2-Oxoglutarate ⇌ NADH + CO2 + Succinyl-CoA in the cytosol. 2-Oxoglutarate dehydrogenase complex (EC 1.2.1.M9, 1.2.4.2, 1.8.1.4), encoded by OPIT5_RS17020 or OPIT5_RS17030 or OPIT5_RS17025.

Channel-type facilitator
- H+ [extracellular space] + K+ [cytosol] ⇌ H+ [cytosol] + K+ [extracellular space]. potassium transport out via proton antiport (EC 2.A.37.-.-), encoded by OPIT5_RS07775.

Nucleotide Metabolism
- AMP + Triphosphate ⇌ ADP + PPi in the cytosol. adenylate kinase (Inorganic triphosphate), encoded by OPIT5_RS24800.

Aminobenzoate degradation
- H2O + 4-Nitrophenyl phosphate → Phosphate + PNP in the cytosol. 4-Nitrophenyl phosphate phosphohydrolase (EC 3.1.3.1, 3.1.3.2, 3.1.3.41), encoded by OPIT5_RS16910 and OPIT5_RS13370 and OPIT5_RS15175.

superpathway of histidine, purine, and pyrimidine biosynthesis
- S-Dihydroorotate + Ubiquinone-8 → Orotate + Ubiquinol-8 in the cytosol. (S)-dihydroorotate:quinone oxidoreductase (EC 1.3.3.1, 1.3.5.2), encoded by OPIT5_RS02105.

Fatty Acid Degradation
- (S)-3-Hydroxybutyryl-CoA ⇌ H2O + Crotonyl-CoA in the cytosol. (S)-3-Hydroxybutanoyl-CoA hydro-lyase (EC 4.2.1.-, 4.2.1.17, 4.2.1.55), encoded by OPIT5_RS06235.

Transport, Outer Membrane Porin
- K+ [extracellular space] ⇌ K+ [cytosol]. Potassium uptake (EC 1.A.1.-.-), encoded by OPIT5_RS13320.

sedoheptulose bisphosphate bypass
- ATP + Sedoheptulose7-phosphate ⇌ ADP + H+ + Sedoheptulose 1,7-bisphosphate in the cytosol. ATP:Sedoheptulose 7-phosphate 1-phosphotransferase (EC 2.7.1.11), encoded by OPIT5_RS05760.

superpathway of purine nucleotides de novo biosynthesis II
- ATP + Formate + GAR → ADP + Phosphate + H+ + N-Formyl-GAR in the cytosol. glycinamide ribonucleotide transformylase (EC 2.1.2.-), encoded by OPIT5_RS11785.

pentose phosphate pathway (oxidative branch) I
- NADP + D-glucose-6-phosphate ⇌ NADPH + H+ + 6-phospho-D-glucono-1-5-lactone in the cytosol. D-glucose-6-phosphate:NADP+ 1-oxidoreductase (EC 1.1.1.363, 1.1.1.49), encoded by OPIT5_RS07640.

Fatty acid activation
- ATP + CoA + octadecenoate → PPi + AMP + Octadecenoyl-CoA in the cytosol. fatty-acid--CoA ligase (octadecenoate), encoded by OPIT5_RS24615 and OPIT5_RS15110.

Fatty acid synthesis
- 16 NADPH + 15 H+ + Acetoacetyl-ACP + 7 Malonyl-acyl-carrierprotein- → 8 H2O + 16 NADP + 7 CO2 + 7 ACP + Octadecanoyl-ACP in the cytosol. Fatty acid biosynthesis (n-C18:0), no gene assigned.

L-lysine biosynthesis I
- Pyruvate + L-Aspartate4-semialdehyde → 2 H2O + H+ + Dihydrodipicolinate in the cytosol. L-Aspartate-4-semialdehyde hydro-lyase (adding pyruvate and cyclizing) (EC 4.2.1.52), no gene assigned.

Lipids
- 12 NADPH + Acetyl-CoA + 17 H+ + 6 Malonyl-CoA → 5 H2O + 12 NADP + 7 CoA + 6 CO2 + Myristic acid in the cytosol. b-ketoacyl synthetase (n-C14:0), no gene assigned.

Toluene degradation
- H2O + NADP + p-Hydroxybenzaldehyde → NADPH + 2 H+ + 4-Hydroxybenzoate in the cytosol. 4-Hydroxybenzaldehyde:NADP+ oxidoreductase (EC 1.2.1.7), no gene assigned.